One subsystem of phaeogem Schizocladia ischiensis, a genome-scale metabolic model of Schizocladia ischiensis: 9 reactions and 11 genes.

- H+ + 2-C-methyl-D-erythritol 4-phosphate + CTP → 4-(cytidine 5'-diphospho)-2-C-methyl-D-erythritol + diphosphate in the cytosol. CTP: 2-C-Methyl-D-erythritol 4-phosphate cytidylyltransferase, encoded by S_ischiensis_contig28_8447_1.
- 4-(cytidine 5'-diphospho)-2-C-methyl-D-erythritol + ATP → H+ + 2-phospho-4-(cytidine 5'-diphospho)-2-C-methyl-D-erythritol + ADP in the cytosol. ATP: 4-(Cytidine 5'-diphospho)-2-C-methyl-D-erythritol, encoded by S_ischiensis_contig8_19792_1.
- 2-phospho-4-(cytidine 5'-diphospho)-2-C-methyl-D-erythritol → 2-C-methyl-D-erythritol-2,4-cyclodiphosphate + CMP in the cytosol. 2-Phospho-4-(cytidine 5'-diphospho)-2-C-methyl-D-erythritol, encoded by S_ischiensis_contig8_19765_1.
- 2-C-methyl-D-erythritol-2,4-cyclodiphosphate + a reduced flavodoxin → (E)-4-hydroxy-3-methylbut-2-en-1-yl diphosphate + an oxidized flavodoxin + H2O + H+ in the cytosol. RXN-15878, encoded by (S_ischiensis_contig11_2014_1 and S_ischiensis_contig11_2015_1) or (S_ischiensis_contig11_2015_1) or (S_ischiensis_contig11_2014_1).
- (E)-4-hydroxy-3-methylbut-2-en-1-yl diphosphate + 2 a reduced ferredoxin [iron-sulfur] cluster + 2 H+ → 3-methylbut-3-en-1-yl diphosphate + 2 an oxidized ferredoxin [iron-sulfur] cluster + H2O in the cytosol. isopentenyl-diphosphate:NAD(P)+ oxidoreductase, encoded by (S_ischiensis_contig21_6523_1) or (S_ischiensis_contig9_20520_1).
- 3-methylbut-3-en-1-yl diphosphate ⇌ prenyl diphosphate in the cytosol. Isopentenyl-diphosphate delta3-delta2-isomerase, encoded by S_ischiensis_contig99_21184_1.
- 2 H+ + (E)-4-hydroxy-3-methylbut-2-en-1-yl diphosphate + 2 a reduced ferredoxin [iron-sulfur] cluster → prenyl diphosphate + 2 an oxidized ferredoxin [iron-sulfur] cluster + H2O in the cytosol. dimethyallyl diphosphate:NADP+ oxidoreductase, encoded by (S_ischiensis_contig21_6523_1) or (S_ischiensis_contig9_20520_1).
- 2-C-methyl-D-erythritol 4-phosphate + NADP+ ⇌ 1-deoxy-D-xylulose 5-phosphate + NADPH + H+ in the cytosol. 1-Deoxy-D-xylulose-5-phosphate isomeroreductase, encoded by S_ischiensis_contig23_7314_1.
- H+ + pyruvate + D-glyceraldehyde 3-phosphate → 1-deoxy-D-xylulose 5-phosphate + CO2 in the cytosol. 1-Deoxy-D-xylulose-5-phosphate pyruvate-lyase (carboxylating), encoded by (S_ischiensis_contig1_878_1) or (S_ischiensis_contig43_12961_1).

Subsystem: methylerythritol phosphate pathway I